Fructose and mannose metabolism in Abiotrophia defectiva ATCC 49176
Subsystem of AGORA2 Abiotrophia defectiva ATCC 49176, a genome-scale metabolic model of Abiotrophia defectiva ATCC 49176, version 2.01. It holds 10 reactions and 11 genes.

- D-Fructose 1-phosphate <-> Dihydroxyacetone phosphate + D-Glyceraldehyde in the cytosol. D-Fructose 1-Phosphate D-Glyceraldehyde-3-Phosphate-Lyase (EC 4.1.2.13), encoded by 592010.4.peg.2914 or 592010.4.peg.942 or 592010.4.peg.647.
- L-Fuculose 1-phosphate <-> Dihydroxyacetone phosphate + (S)-lactaldehyde in the cytosol. L-fuculose 1-phosphate aldolase (EC 4.1.2.17), encoded by 592010.4.peg.2231.
- L-Rhamnulose 1-phosphate <-> Dihydroxyacetone phosphate + (S)-lactaldehyde in the cytosol. Rhamnulose-1-phosphate aldolase (EC 4.1.2.19), encoded by 592010.4.peg.2646.
- L-fucose <-> L-fuculose in the cytosol. L-fucose isomerase (EC 5.3.1.25), encoded by 592010.4.peg.2230.
- ATP + L-fuculose -> ADP + L-Fuculose 1-phosphate + proton in the cytosol. L-fuculokinase (EC 2.7.1.51), encoded by 592010.4.peg.2229.
- D-Mannose 6-phosphate <-> D-Fructose 6-phosphate in the cytosol. Mannose-6-Phosphate Isomerase (EC 5.3.1.8), encoded by 592010.4.peg.1288.
- Water + mannotriose (beta-1,4) <-> D-Galactose + Melibiose in the cytosol. Alpha-galactosidase (EC 3.2.1.22), encoded by 592010.4.peg.2310.
- ATP + L-Rhamnulose -> ADP + proton + L-Rhamnulose 1-phosphate in the cytosol. rhamnulokinase (EC 2.7.1.5), encoded by 592010.4.peg.2648.
- D-glucose <-> D-Fructose in the cytosol. xylose isomerase (EC 5.3.1.5), encoded by 592010.4.peg.2884.
- ATP + D-Fructose -> ADP + D-Fructose 6-phosphate + proton in the cytosol. Hexokinase (D-Fructose:ATP) (EC 2.7.1.1, 2.7.1.4), no gene assigned.